# Viral life cycle - HIV-1 - Anopheles maculipalpis
KEGG pathway amap03250
Organism: Anopheles maculipalpis (Eukaryotes > Animals > Insects > Diptera)
Derived from the reference map by orthology, which does not show that the pathway is active here.
Only part of this genome's gene assignments is listed here.
Class: Genetic Information Processing > Information processing in viruses

Interactions and regulation (reference wiring, genes placed by orthology):
* Hrs binds TSG101.
* Tnpo-SR binds Cpsf6.
* Cpsf6 binds Tnpo-SR.
* Ran binds emb.
* Cdk9 phosphorylates Nelf-A/NELF-B and spt4/Spt5.

Genes:
* Fur1 (126556825): furin-like protease 1 [K01349; EC 3.4.21.75]
* Cdk9 (126564804): cyclin-dependent kinase 9 [K02211; EC 2.7.11.22, 2.7.11.23]
* nej (126558859): histone lysine acetyltransferase CREBBP [K04498; EC 2.3.1.48]
* Gcn5 (126559741): histone acetyltransferase KAT2A [K06062; EC 2.3.1.48]
* Ran (126562987): GTP-binding nuclear protein Ran [K07936]
* 126559277: putative peptidyl-prolyl cis-trans isomerase dodo [K09578; EC 5.2.1.8]
* Snr1 (126558362): SWI/SNF-related matrix-associated actin-dependent regulator of chromatin subfamily B member 1 [K11648]
* Nup358 (126559619): E3 SUMO-protein ligase RanBP2 [K12172; EC 2.3.2.-]
* Hrs (126564163): hepatocyte growth factor-regulated tyrosine kinase substrate [K12182]
* TSG101 (126562340): ESCRT-I complex subunit TSG101 [K12183]
* Vps20 (126562982): charged multivesicular body protein 6 [K12195]
* Vps4 (126557838): vacuolar protein-sorting-associated protein 4 [K12196]
* ALiX (126561621): programmed cell death 6-interacting protein [K12200]
* emb (126563977): exportin-1 [K14290]
* Cpsf6 (126561831): cleavage and polyadenylation specificity factor subunit 6/7 [K14398]
* spt4 (126563340): transcription elongation factor SPT4 [K15171]
* Spt5 (126561491): transcription elongation factor SPT5 [K15172]
* Nelf-A (126556779): negative elongation factor A [K15179]
* NELF-B (126568039): negative elongation factor B [K15180]
* Su(Tpl) (126561792): RNA polymerase II elongation factor ELL [K15183]
* ear (126556901): YEATS domain-containing protein 1/3 [K15187]
* CycT (126561353): cyclin T [K15188]
* Tnpo-SR (126556981): transportin-3 [K15436]
* BicD (126564127): protein bicaudal D [K18739]
* fal (126563633): deoxynucleoside triphosphate triphosphohydrolase SAMHD1 [K22544; EC 3.1.5.-]
